L-threonine biosynthesis in Mycobacterium shigaense

Class: Amino-acid biosynthesis. Proteins placed by automatic annotation (unreviewed entries).

Sub-pathway: L-threonine from L-aspartate
Step 1 of 5: aspartate kinase (EC 2.7.2.4). Genes: ask (MSG_04716, A0A1Z4EPE4)
  L-aspartate + ATP = 4-phospho-L-aspartate + ADP [RHEA:23776]
Step 2 of 5: aspartate-semialdehyde dehydrogenase (EC 1.2.1.11). Genes: asd (MSG_04715, A0A1Z4EPA1)
  L-aspartate 4-semialdehyde + phosphate + NADP(+) = 4-phospho-L-aspartate + NADPH + H(+) [RHEA:24284]
Step 3 of 5: homoserine dehydrogenase (EC 1.1.1.3). Genes: hom (MSG_03681, A0A1Z4ELI5)
  L-homoserine + NAD(+) = L-aspartate 4-semialdehyde + NADH + H(+) [RHEA:15757]
  L-homoserine + NADP(+) = L-aspartate 4-semialdehyde + NADPH + H(+) [RHEA:15761]
Step 4 of 5: homoserine kinase (EC 2.7.1.39). Genes: thrB (MSG_03679, A0A1Z4ELL3)
  L-homoserine + ATP = O-phospho-L-homoserine + ADP + H(+) [RHEA:13985]
Step 5 of 5: threonine synthase (EC 4.2.3.1). Genes: thrC (MSG_03680, A0A1Z4ELE5)
  O-phospho-L-homoserine + H2O = L-threonine + phosphate [RHEA:10840]
